One subsystem of EMBL GEMs Acinetobacter indicus CIP 110367, a genome-scale metabolic model of Acinetobacter indicus CIP 110367: 12 reactions and 18 genes.
The model file names no subsystems; reactions are grouped by the subsystem or pathway that their identifiers have in BiGG, VMH, KEGG or MetaCyc, so a group may be only a fragment of its pathway.

1. Alanyl aminopeptidase (cys-gly), EC 3.4.13.18
   Cys-Gly + H2O → L-Cysteine + Glycine  (cytosol)
   Genes: GA693_RS05745 or WP_016659071.1 or WP_016659707.1

2. Cysteine Desulfhydrase, EC 4.4.1.8
   L-Cysteine + H2O → Hydrogen sulfide + Ammonium + Pyruvate  (cytosol)
   Genes: GA693_RS05675 or WP_016658531.1

3. Cysteine synthase, EC 2.5.1.65
   O-Acetyl-L-serine + Hydrogen sulfide → Acetate + L-Cysteine + H+  (cytosol)
   Genes: WP_005180080.1 or cysK

4. Cysteine desulfurase
   L-Cysteine → L-Alanine + Sulfur  (cytosol)
   Genes: GA693_RS05745

5. Sulfate adenyltransferase, EC 2.7.7.4
   ATP + GTP + H2O + Sulfate → Adenosine 5'-phosphosulfate + GDP + Phosphate + Diphosphate  (cytosol)
   Genes: WP_016659469.1 or (cysD and WP_016659283.1)

6. Adenylyl-sulfate kinase, EC 2.7.1.25
   Adenosine 5'-phosphosulfate + ATP → ADP + H+ + 3'-Phosphoadenylyl sulfate  (cytosol)
   Genes: WP_016658889.1

7. Phosphoadenylyl-sulfate reductase (thioredoxin), EC 1.8.4.8
   3'-Phosphoadenylyl sulfate + Reduced thioredoxin → 2 H+ + Adenosine 3',5'-bisphosphate + Sulfite + Oxidized thioredoxin  (cytosol)
   Genes: trxA or trxC

8. 3',5'-bisphosphate nucleotidase, EC 3.1.3.7
   H2O + Adenosine 3',5'-bisphosphate → AMP + Phosphate  (cytosol)
   Genes: WP_016658405.1 or WP_016659020.1

9. Phosphoadenylyl-sulfate reductase (glutaredoxin), EC 1.8.4.8
   Glutaredoxin (reduced) + 3'-Phosphoadenylyl sulfate → Glutaredoxin (oxidized) + 2 H+ + Adenosine 3',5'-bisphosphate + Sulfite  (cytosol)
   Genes: grxD or grxC

10. Serine O-acetyltransferase, EC 2.3.1.30
   Acetyl-CoA + L-Serine ⇌ O-Acetyl-L-serine + Coenzyme A  (cytosol)
   Genes: cysE

11. O-acetyl-L-serine sulfhydrylase, EC 2.5.1.47
   O-Acetyl-L-serine + Thiosulfate → Acetate + S-Sulfo-L-cysteine  (cytosol)
   Genes: WP_005180080.1

12. S-sulfo-L-cysteine sulfite lyase
   2 Reduced glutathione + S-Sulfo-L-cysteine → L-Cysteine + Oxidized glutathione + H+ + Sulfite  (cytosol)

Genes: WP_016658889.1, GA693_RS05745, WP_016659071.1, WP_016659707.1, WP_016658405.1, WP_016659020.1, GA693_RS05675, WP_016658531.1, WP_005180080.1, cysK, trxA, trxC, grxD, grxC, WP_016659469.1, cysD, WP_016659283.1, cysE

Subsystem: Cysteine Metabolism